One subsystem of AGORA2 Blautia luti ERR1203942, a genome-scale metabolic model of Blautia luti ERR1203942, version 2.01: 9 reactions and 12 genes.

reaction | equation | compartment | EC | gene rule | PMID
4-amino-5-hydroxymethyl-2-methylpyrimidine synthetase | 5-amino-1-(5-phospho-D-ribosyl)imidazole + H2O -> 4-Amino-5-hydroxymethyl-2-methylpyrimidine + glycolaldehyde + 0.5 O2 + phosphate | cytosol | - | ERR1203942.contigs.RAST.CDS.12 | -
hydroxymethylpyrimidine kinase (ATP) | 4-Amino-5-hydroxymethyl-2-methylpyrimidine + ATP -> 4-Amino-2-methyl-5-phosphomethylpyrimidine + ADP + H+ | cytosol | 2.7.1.49 | ERR1203942.contigs.RAST.CDS.1233 | -
phosphomethylpyrimidine kinase | 4-Amino-2-methyl-5-phosphomethylpyrimidine + ATP -> 2-Methyl-4-amino-5-hydroxymethylpyrimidine diphosphate + ADP | cytosol | 2.7.4.7 | ERR1203942.contigs.RAST.CDS.1233 | -
thiamine-phosphate diphosphorylase | 2-Methyl-4-amino-5-hydroxymethylpyrimidine diphosphate + 4-Methyl-5-(2-phosphoethyl)-thiazole + H+ -> Diphosphate + Thiamin monophosphate | cytosol | 2.5.1.3 | ERR1203942.contigs.RAST.CDS.1234 | -
thiamine-phosphate kinase | ATP + Thiamin monophosphate -> ADP + Thiamine diphosphate | cytosol | 2.7.4.16 | ERR1203942.contigs.RAST.CDS.1802 | -
4-amino-2-methyl-5-phosphomethylpyrimidine synthetase | 5-amino-1-(5-phospho-D-ribosyl)imidazole + H2O + NAD+ -> 4-Amino-2-methyl-5-phosphomethylpyrimidine + 2 Formate + 3 H+ + NADH | cytosol | - | - | -
hydroxyethylthiazole kinase | 4-Methyl-5-(2-hydroxyethyl)-thiazole + ATP -> 4-Methyl-5-(2-phosphoethyl)-thiazole + ADP + H+ | cytosol | 2.7.1.50 | ERR1203942.contigs.RAST.CDS.2061 | -
thiazole phosphate synthesis | ATP + L-cysteine + 1-deoxy-D-xylulose 5-phosphate + L-tyrosine -> 4-Hydroxy-benzyl alcohol + 4-Methyl-5-(2-phosphoethyl)-thiazole + L-alanine + AMP + CO2 + H2O + H+ + Diphosphate | cytosol | - | (ERR1203942.contigs.RAST.CDS.3250 or ERR1203942.contigs.RAST.CDS.1896 or ERR1203942.contigs.RAST.CDS.3184 or ERR1203942.contigs.RAST.CDS.2422) and unknown genes and ERR1203942.contigs.RAST.CDS.983 and ERR1203942.contigs.RAST.CDS.1195 | -
Thiamin Pyrophosphokinase (Ec 2.7.6.2) | ATP + Thiamin -> AMP + H+ + Thiamine diphosphate | cytosol | 2.7.6.2 | ERR1203942.contigs.RAST.CDS.3763 | -

Genes: ERR1203942.contigs.RAST.CDS.12, ERR1203942.contigs.RAST.CDS.2061, ERR1203942.contigs.RAST.CDS.1233, ERR1203942.contigs.RAST.CDS.3250, ERR1203942.contigs.RAST.CDS.1896, ERR1203942.contigs.RAST.CDS.3184, ERR1203942.contigs.RAST.CDS.2422, ERR1203942.contigs.RAST.CDS.983, ERR1203942.contigs.RAST.CDS.1195, ERR1203942.contigs.RAST.CDS.3763, ERR1203942.contigs.RAST.CDS.1802, ERR1203942.contigs.RAST.CDS.1234

Subsystem: Thiamine metabolism